Organism: Canis lupus familiaris

Ligands in cell-cell communication lists:
1. ADGRE5: listed by ConnectomeDB2025; inferred from the human pair; PMID 17449467

Receptor: CD55